Valine, leucine and isoleucine biosynthesis - Acetobacter vaccinii
KEGG pathway acek00290
Organism: Acetobacter vaccinii (Prokaryotes > Bacteria > Alphaproteobacteria > Acetobacter)
Genes are placed on KEGG's reference pathway by orthology. The organism may not use every step.
Only part of this genome's gene assignments is listed here.
Class: Metabolism > Amino acid metabolism

[Valine/isoleucine biosynthesis, pyruvate => valine / 2-oxobutanoate => isoleucine (module M00019, complete in this genome)]
1) Pyruvate => (S)-2-Acetolactate. (S)-2-Acetolactate + CO2 <=> 2 Pyruvate (R00226, EC 2.2.1.6). Catalysed by acetolactate synthase I/II/III large subunit: ilvB (FLP30_08260); acetolactate synthase I/III small subunit: ilvN (FLP30_08265).
2) (S)-2-Acetolactate <=> 3-Hydroxy-3-methyl-2-oxobutanoic acid (R05071, EC 1.1.1.86). Catalysed by ketol-acid reductoisomerase: ilvC (FLP30_08270).
3) 3-Hydroxy-3-methyl-2-oxobutanoic acid <=> (R)-2,3-Dihydroxy-3-methylbutanoate. (R)-2,3-Dihydroxy-3-methylbutanoate + NADP+ <=> 3-Hydroxy-3-methyl-2-oxobutanoic acid + NADPH + H+ (R04440, EC 1.1.1.86). Catalysed by ketol-acid reductoisomerase: ilvC.
* Alternative to steps 2-3: (S)-2-Acetolactate => (R)-2,3-Dihydroxy-3-methylbutanoate. (R)-2,3-Dihydroxy-3-methylbutanoate + NADP+ <=> (S)-2-Acetolactate + NADPH + H+ (R04439, EC 1.1.1.86). Catalysed by ketol-acid reductoisomerase: ilvC.
4) (R)-2,3-Dihydroxy-3-methylbutanoate => 3-Methyl-2-oxobutanoic acid. (R)-2,3-Dihydroxy-3-methylbutanoate <=> 3-Methyl-2-oxobutanoic acid + H2O (R04441, EC 4.2.1.9). Catalysed by dihydroxy-acid dehydratase: ilvD (FLP30_05615).
5) 3-Methyl-2-oxobutanoic acid => L-Valine. Reaction R01214.
6) New starting compound: 2-Oxobutanoate => (S)-2-Aceto-2-hydroxybutanoate. Pyruvate + 2-Oxobutanoate <=> (S)-2-Aceto-2-hydroxybutanoate + CO2 (R08648, EC 2.2.1.6). Catalysed by acetolactate synthase I/II/III large subunit: ilvB; acetolactate synthase I/III small subunit: ilvN.
7) (S)-2-Aceto-2-hydroxybutanoate <=> (R)-3-Hydroxy-3-methyl-2-oxopentanoate (R05069, EC 1.1.1.86). Catalysed by ketol-acid reductoisomerase: ilvC.
8) (R)-3-Hydroxy-3-methyl-2-oxopentanoate <=> (R)-2,3-Dihydroxy-3-methylpentanoate. (R)-2,3-Dihydroxy-3-methylpentanoate + NADP+ <=> (R)-3-Hydroxy-3-methyl-2-oxopentanoate + NADPH + H+ (R05068, EC 1.1.1.86). Catalysed by ketol-acid reductoisomerase: ilvC.
9) (R)-2,3-Dihydroxy-3-methylpentanoate => (S)-3-Methyl-2-oxopentanoic acid. (R)-2,3-Dihydroxy-3-methylpentanoate <=> (S)-3-Methyl-2-oxopentanoic acid + H2O (R05070, EC 4.2.1.9). Catalysed by dihydroxy-acid dehydratase: ilvD.
10) (S)-3-Methyl-2-oxopentanoic acid => L-Isoleucine. Reaction R02199.

[Leucine biosynthesis, 2-oxoisovalerate => 2-oxoisocaproate (module M00432, complete in this genome)]
1) 3-Methyl-2-oxobutanoic acid + Acetyl-CoA => alpha-Isopropylmalate. Reaction R01213.
2) alpha-Isopropylmalate <=> (2R,3S)-3-Isopropylmalate. alpha-Isopropylmalate <=> 2-Isopropylmaleate + H2O (R03968, EC 4.2.1.33). Catalysed by 3-isopropylmalate/(R)-2-methylmalate dehydratase large subunit: leuC (FLP30_10040); 3-isopropylmalate/(R)-2-methylmalate dehydratase small subunit: leuD (FLP30_10045). Then: (2R,3S)-3-Isopropylmalate <=> 2-Isopropylmaleate + H2O (R04001, EC 4.2.1.33). Catalysed by 3-isopropylmalate/(R)-2-methylmalate dehydratase large subunit: leuC; 3-isopropylmalate/(R)-2-methylmalate dehydratase small subunit: leuD.
3) (2R,3S)-3-Isopropylmalate => 4-Methyl-2-oxopentanoate. (2R,3S)-3-Isopropylmalate + NAD+ <=> (2S)-2-Isopropyl-3-oxosuccinate + NADH + H+ (R04426, EC 1.1.1.85). Catalysed by 3-isopropylmalate dehydrogenase: leuB (FLP30_10050). Then: 4-Methyl-2-oxopentanoate + CO2 <=> (2S)-2-Isopropyl-3-oxosuccinate (R01652). Non-enzymatic.

[Isoleucine biosynthesis, pyruvate => 2-oxobutanoate (module M00535, partly present)]
1) Pyruvate => (R)-2-Methylmalate. Reaction R07399.
2) (R)-2-Methylmalate => 2-Methylmaleate. (R)-2-Methylmalate <=> 2-Methylmaleate + H2O (R03896, EC 4.2.1.35). Catalysed by 3-isopropylmalate/(R)-2-methylmalate dehydratase large subunit: leuC; 3-isopropylmalate/(R)-2-methylmalate dehydratase small subunit: leuD.
3) 2-Methylmaleate => D-erythro-3-Methylmalate. 2-Methylmaleate + H2O <=> D-erythro-3-Methylmalate (R03898, EC 4.2.1.35). Catalysed by 3-isopropylmalate/(R)-2-methylmalate dehydratase large subunit: leuC; 3-isopropylmalate/(R)-2-methylmalate dehydratase small subunit: leuD.
4) D-erythro-3-Methylmalate => 2-Oxobutanoate. 2-Oxobutanoate + CO2 + NADH + H+ <=> D-erythro-3-Methylmalate + NAD+ (R00994, EC 1.1.1.85). Catalysed by 3-isopropylmalate dehydrogenase: leuB.

[Further reactions]
* L-Threonine => 2-Oxobutanoate. L-Threonine <=> 2-Oxobutanoate + Ammonia (R00996, EC 4.3.1.19). Catalysed by threonine dehydratase: FLP30_00230.

[Modules complete in this genome]
* Valine/isoleucine biosynthesis, pyruvate => valine / 2-oxobutanoate => isoleucine (M00019)
* Isoleucine biosynthesis, threonine => 2-oxobutanoate => isoleucine (M00570)
* Leucine biosynthesis, 2-oxoisovalerate => 2-oxoisocaproate (M00432)
